L-threonine biosynthesis in Butyrivibrio hungatei

Class: Amino-acid biosynthesis. Proteins placed by automatic annotation (unreviewed entries).

Sub-pathway: L-threonine from L-aspartate
Step 1 of 5: aspartate kinase (EC 2.7.2.4). Genes: bhn_I2187 (A0A1D9P3S2), SAMN02910451_02551 (A0A1G5FSP0)
  L-aspartate + ATP = 4-phospho-L-aspartate + ADP [RHEA:23776]
Step 3 of 5: homoserine dehydrogenase (EC 1.1.1.3). Genes: bhn_I2188 (A0A1D9P3Y7), SAMN02910451_02550 (A0A1G5FTA1)
  L-homoserine + NADP(+) = L-aspartate 4-semialdehyde + NADPH + H(+) [RHEA:15761]
